One subsystem of Path2Models BMID000000142483, a genome-scale metabolic model of Torulaspora delbrueckii: 1 reaction and 1 gene.
The model assigns no subsystems; reactions are grouped by the KEGG pathway of their KEGG reaction, so a group may be only a fragment of its pathway. Arrows are two-way because the pipeline did not curate directions.

reaction | equation | compartment | EC | gene rule | PMID
sedoheptulose-7-phosphate:D-glyceraldehyde-3-phosphate glycolaldehydetransferase | sedoheptulose 7-phosphate(2-) + 1-deoxy-1-imino-D-erythrose 4-phosphate ⇌ 3-amino-3-deoxy-D-fructose 6-phosphate + D-ribose 5-phosphate | intracellular | 2.2.1.-, 2.2.1.1 | TDEL0C05140 [TDEL_0C05140] | -

Subsystem: Biosynthesis of ansamycins